Pathway: Acarbose and validamycin biosynthesis - Polaribacter batillariae
KEGG pathway pbat00525
Organism: Polaribacter batillariae (Prokaryotes > Bacteria > Bacteroidota > Polaribacter)
Genes are placed on KEGG's reference pathway by orthology. The organism may not use every step.
Class: Metabolism > Biosynthesis of other secondary metabolites

Reactions:
* D-Glucose 1-phosphate => dTDP-glucose. dTTP + D-Glucose 1-phosphate <=> Diphosphate + dTDP-glucose (R02328, EC 2.7.7.24). Catalysed by glucose-1-phosphate thymidylyltransferase: rfbA (JL193_08495), JL193_09025.
* dTDP-glucose => dTDP-4-oxo-6-deoxy-D-glucose. dTDP-glucose <=> dTDP-4-oxo-6-deoxy-D-glucose + H2O (R06513, EC 4.2.1.46). Catalysed by dTDP-glucose 4,6-dehydratase: rfbB (JL193_08490).
